# Protein translocation > nucleus > nucleocytoplasmic transport > cargo receptor activities > transport karyopherin (XPO4)

Organism: Quercus lobata
Source: MapMan bin assignment (PLAZA 5.0)

Genes assigned to this bin (3):
- QL03p030502
- QL03p030482
- QL93p0164_0019

Identifier: 23.5.1.2.12
Parent bin: Protein translocation > nucleus > nucleocytoplasmic transport > cargo receptor activities
